A KEGG organism pathway
Organism: Methylocella tundrae (Prokaryotes > Bacteria > Alphaproteobacteria > Methylocella)
Derived from the reference map by orthology, which does not show that the pathway is active here.

[Reaction sequence 1 (genes listed for only part of it)]
(1) Acetyl-CoA <=> Acetoacetyl-CoA. 2 Acetyl-CoA <=> CoA + Acetoacetyl-CoA (R00238, EC 2.3.1.9). Catalysed by acetyl-CoA C-acetyltransferase: thlA (MTUNDRAET4_0067.1), atoB (MTUNDRAET4_3824).
(2) Acetoacetyl-CoA + Acetyl-CoA => (S)-3-Hydroxy-3-methylglutaryl-CoA. Reaction R01978. No gene is listed for this step.
(3) (S)-3-Hydroxy-3-methylglutaryl-CoA => Acetoacetate + Acetyl-CoA. (S)-3-Hydroxy-3-methylglutaryl-CoA <=> Acetyl-CoA + Acetoacetate (R01360, EC 4.1.3.4). Catalysed by hydroxymethylglutaryl-CoA lyase: liuE (MTUNDRAET4_0312.1).
(4) Acetoacetate <=> (R)-3-Hydroxybutanoate. (R)-3-Hydroxybutanoate + NAD+ <=> Acetoacetate + NADH + H+ (R01361, EC 1.1.1.30). Catalysed by 3-hydroxybutyrate dehydrogenase: bdhA (MTUNDRAET4_4138).
(5) From the product of step 3: Acetoacetate => Acetone. Acetoacetate <=> Acetone + CO2 (R01366, EC 4.1.1.4). Catalysed by acetoacetate decarboxylase: adc (MTUNDRAET4_2027).

[Further reactions]
  Acetoacetate <=> Acetoacetyl-CoA. Succinyl-CoA + Acetoacetate <=> Succinate + Acetoacetyl-CoA (R00410, EC 2.8.3.5). Catalysed by 3-oxoacid CoA-transferase subunit A: atoD (MTUNDRAET4_2353); 3-oxoacid CoA-transferase subunit B: atoA (MTUNDRAET4_2352).
  Propan-2-ol <=> Acetone. Propan-2-ol + NAD+ <=> Acetone + NADH + H+ (R10703, EC 1.1.1.-). Catalysed by alcohol dehydrogenase: MTUNDRAET4_3188.
  Succinate <=> Fumarate. Quinone + Succinate <=> Hydroquinone + Fumarate (R02164, EC 1.3.5.1). Catalysed by succinate dehydrogenase flavoprotein subunit: sdhA (MTUNDRAET4_1716); succinate dehydrogenase iron-sulfur subunit: sdhB (MTUNDRAET4_1717); succinate dehydrogenase cytochrome b subunit: sdhC (MTUNDRAET4_1714); succinate dehydrogenase membrane anchor subunit: sdhD (MTUNDRAET4_1715).
  Pyruvate => (S)-2-Acetolactate. (S)-2-Acetolactate + CO2 <=> 2 Pyruvate (R00226, EC 2.2.1.6). Catalysed by acetolactate synthase I/II/III large subunit: ilvI (MTUNDRAET4_3227); acetolactate synthase I/III small subunit: ilvH (MTUNDRAET4_3226).
  Pyruvate => Acetyl-CoA. 2 Reduced ferredoxin + Acetyl-CoA + CO2 + 2 H+ <=> 2 Oxidized ferredoxin + Pyruvate + CoA (R01196, EC 1.2.7.1). Catalysed by pyruvate-ferredoxin/flavodoxin oxidoreductase: ydbK (MTUNDRAET4_4087).
  Butanal => Butanoyl-CoA. Butanal + CoA + NAD+ <=> Butanoyl-CoA + NADH + H+ (R01172, EC 1.2.1.10). Catalysed by acetaldehyde dehydrogenase: mhpF (MTUNDRAET4_3893).
  Crotonoyl-CoA <=> (S)-3-Hydroxybutanoyl-CoA. (S)-3-Hydroxybutanoyl-CoA <=> Crotonoyl-CoA + H2O (R03026, EC 4.2.1.17). Catalysed by 3-hydroxyacyl-CoA dehydrogenase / enoyl-CoA hydratase / 3-hydroxybutyryl-CoA epimerase / enoyl-CoA isomerase: fadB (MTUNDRAET4_2142).
  (S)-3-Hydroxybutanoyl-CoA <=> Acetoacetyl-CoA. (S)-3-Hydroxybutanoyl-CoA + NAD+ <=> Acetoacetyl-CoA + NADH + H+ (R01975, EC 1.1.1.35). Catalysed by 3-hydroxyacyl-CoA dehydrogenase / enoyl-CoA hydratase / 3-hydroxybutyryl-CoA epimerase / enoyl-CoA isomerase: fadB.
  (S)-3-Hydroxybutanoyl-CoA <=> Acetoacetyl-CoA. (S)-3-Hydroxybutanoyl-CoA + NADP+ <=> Acetoacetyl-CoA + NADPH + H+ (R01976, EC 1.1.1.157). Catalysed by 3-hydroxybutyryl-CoA dehydrogenase: hbdA (MTUNDRAET4_0818).
  (S)-3-Hydroxybutanoyl-CoA <=> (R)-3-Hydroxybutanoyl-CoA (R03276, EC 5.1.2.3). Catalysed by 3-hydroxyacyl-CoA dehydrogenase / enoyl-CoA hydratase / 3-hydroxybutyryl-CoA epimerase / enoyl-CoA isomerase: fadB.
  (R)-3-Hydroxybutanoyl-CoA <=> Acetoacetyl-CoA. (R)-3-Hydroxybutanoyl-CoA + NADP+ <=> Acetoacetyl-CoA + NADPH + H+ (R01977, EC 1.1.1.36). Catalysed by acetoacetyl-CoA reductase: phaB (MTUNDRAET4_3825).
  (R)-3-Hydroxybutanoyl-CoA <=> Poly-beta-hydroxybutyrate. n (R)-3-Hydroxybutanoyl-CoA <=> Poly-beta-hydroxybutyrate + n CoA (R04254, EC 2.3.1.304). Catalysed by poly[(R)-3-hydroxyalkanoate] polymerase subunit PhaC: phaC (MTUNDRAET4_0065.1), phaC (MTUNDRAET4_2048), phaC (MTUNDRAET4_3194).
  Poly-beta-hydroxybutyrate <=> (R)-3-((R)-3-Hydroxybutanoyloxy)butanoate. Poly-beta-hydroxybutyrate + H2O <=> Poly[(R)-3-hydroxybutanoate]x + (R)-3-((R)-3-Hydroxybutanoyloxy)butanoate (R05118, EC 3.1.1.75). Catalysed by poly(3-hydroxybutyrate) depolymerase: MTUNDRAET4_0461, MTUNDRAET4_1209, MTUNDRAET4_3109.
  2-Hydroxyglutarate <=> 2-Hydroxyglutaryl-CoA. Acetyl-CoA + 2-Hydroxyglutarate <=> Acetate + 2-Hydroxyglutaryl-CoA (R04000, EC 2.8.3.12). Catalysed by glutaconate CoA-transferase, subunit A: MTUNDRAET4_0254.1; glutaconate CoA-transferase, subunit B: MTUNDRAET4_0253.1.
  Succinyl-CoA <=> Succinate. Succinyl-CoA + Acetate <=> Acetyl-CoA + Succinate (R10343, EC 2.8.3.18). Catalysed by succinyl-CoA:acetate CoA-transferase: MTUNDRAET4_3175.
  Propane => Propan-2-ol. Propane + NADH + H+ + Oxygen <=> Propan-2-ol + NAD+ + H2O (R10702, EC 1.14.13.227). Catalysed by propane 2-monooxygenase large subunit: prmA (MTUNDRAET4_0146.1); propane 2-monooxygenase small subunit: prmC (MTUNDRAET4_0144.1); propane monooxygenase reductase component: prmB (MTUNDRAET4_0145.1); propane monooxygenase coupling protein: prmD (MTUNDRAET4_0143.1).

Name of this pathway: Butanoate metabolism - Methylocella tundrae
KEGG pathway mtun00650
Class: Metabolism > Carbohydrate metabolism
